Pyrroloquinoline quinone biosynthesis in Amycolatopsis eburnea

Class: Cofactor biosynthesis. Proteins placed by automatic annotation (unreviewed entries).

Member: pyrroloquinoline-quinone synthase (EC 1.3.3.11). Genes: pqqC (EIY87_27805, A0A3R9F339)
  6-(2-amino-2-carboxyethyl)-7,8-dioxo-1,2,3,4,7,8-hexahydroquinoline-2,4-dicarboxylate + 3 O2 = pyrroloquinoline quinone + 2 H2O2 + 2 H2O + H(+) [RHEA:10692]
Member: PqqA peptide cyclase (EC 1.21.98.4). Genes: pqqE (EIY87_27795, A0A427T3J3)
  [PQQ precursor protein] + S-adenosyl-L-methionine = E-Y cross-linked-[PQQ precursor protein] + 5'-deoxyadenosine + L-methionine + H(+) [RHEA:56836]
Other members. Genes: pqqD (EIY87_27800, A0A3R9DFX8), pqqB (EIY87_27790, A0A427T3J4), pqqA (EIY87_27810, A0A427T5R3)
